One subsystem of 1852364.3 (emmamglass/ProbioticsAndWomensHealth), a genome-scale metabolic model of Enterococcus timonensis: 11 reactions and 9 genes.
The model file names no subsystems; reactions are grouped by the subsystem or pathway that their identifiers have in BiGG, VMH, KEGG or MetaCyc, so a group may be only a fragment of its pathway.
The model names genes by KEGG entries, such as vah:G7081_07380. These are probably homologs, not this organism's own genes.

- Glycerophosphoethanolamine + H2O → Glycerol-3-phosphate + Aminoethanol + H+ in the cytosol. Glycerophosphodiester phosphodiesterase (Glycerophosphoethanolamine) (EC 3.1.4.2, 3.1.4.46), encoded by vah:G7081_07380 or eth:CK496_03825.
- Glycerol-3-phosphate + CDP-diacylglycerol ⇌ Phosphatidylglycerophosphate + CMP + H+ in the cytosol. CDPdiacylglycerol:sn-glycerol-3-phosphate 3-phosphatidyltransferase (EC 2.7.8.5), encoded by efa:EF3148.
- H2O + Phosphatidylglycerophosphate ⇌ Phosphatidylglycerol + Phosphate in the cytosol. Phosphatidylglycerophosphate phosphohydrolase (EC 3.1.3.27), encoded by bpu:BPUM_2891.
- 2 Phosphatidylglycerol ⇌ Cardiolipin + Glycerol in the cytosol. cardiolipin synthase (EC 2.7.8.-), encoded by anr:Ana3638_18280 or ess:ATZ33_04480.
- NAD + Glycerol-3-phosphate ⇌ NADH + H+ + Glycerone-phosphate in the cytosol. 1.1.1.8-RXN (EC 1.1.1.94), encoded by efa:EF1747.
- NADP + Glycerol-3-phosphate ⇌ NADPH + H+ + Glycerone-phosphate in the cytosol. Glycerol-3-Phosphate Dehydrogenase (Nad(P)+)-(Nadp) (EC 1.1.1.94), encoded by efa:EF1747.
- CTP + Glycerol-3-phosphate ⇌ CDPglycerol + PPi in the cytosol. CTP:sn-glycerol-3-phosphate cytidylyltransferase (EC 2.7.7.39), no gene assigned.
- Phosphatidylethanolamine + H2O ⇌ H+ + Aminoethanol + 1,2-diacyl-sn-glycerol 3-phosphate in the cytosol. Phosphatidylethanolamine phosphatidohydrolase (EC 3.1.4.4), encoded by dwd:DSCW_55880.
- Lecithin + H2O ⇌ H+ + Choline + 1,2-diacyl-sn-glycerol 3-phosphate in the cytosol. Phosphatidylcholine phosphatidohydrolase (EC 3.1.4.4), encoded by dwd:DSCW_55880.
- CTP + 1,2-diacyl-sn-glycerol 3-phosphate ⇌ PPi + CDP-diacylglycerol in the cytosol. CTP:phosphatidate cytidyltransferase (EC 2.7.7.41), encoded by eth:CK496_04915.
- Glycerophosphocholine + H2O → Choline + H+ + Glycerol-3-phosphate in the cytosol. Sn-Glycero-3-Phosphocholine Glycerophosphohydrolase (EC 3.1.4.2, 3.1.4.46), encoded by vah:G7081_07380 or eth:CK496_03825.

Subsystem: Glycerophospholipid metabolism